A KEGG organism pathway
Organism: Mycobacterium canettii CIPT 140070017 (Prokaryotes > Bacteria > Actinomycetota > Mycobacterium)
Derived from the reference map by orthology, which does not show that the pathway is active here.

Reaction sequence 1 (genes listed for only part of it)
1. GTP => 2,5-Diamino-6-(5-phospho-D-ribosylamino)pyrimidin-4(3H)-one. GTP + 4 H2O <=> Formate + 2,5-Diamino-6-(5-phospho-D-ribosylamino)pyrimidin-4(3H)-one + 2 Orthophosphate (R00425, EC 3.5.4.25). Catalysed by 3,4-dihydroxy 2-butanone 4-phosphate synthase / GTP cyclohydrolase II: ribA (BN45_30506), ribA (BN45_50212).
2. 2,5-Diamino-6-(5-phospho-D-ribosylamino)pyrimidin-4(3H)-one => 5-Amino-6-(5'-phosphoribosylamino)uracil. 2,5-Diamino-6-(5-phospho-D-ribosylamino)pyrimidin-4(3H)-one + H2O <=> 5-Amino-6-(5'-phosphoribosylamino)uracil + Ammonia (R03459, EC 3.5.4.26). Catalysed by diaminohydroxyphosphoribosylaminopyrimidine deaminase / 5-amino-6-(5-phosphoribosylamino)uracil reductase: ribG (BN45_30501).
3. 5-Amino-6-(5'-phosphoribosylamino)uracil => 5-Amino-6-(5'-phospho-D-ribitylamino)uracil. 5-Amino-6-(5'-phospho-D-ribitylamino)uracil + NADP+ <=> 5-Amino-6-(5'-phosphoribosylamino)uracil + NADPH + H+ (R03458, EC 1.1.1.193). Catalysed by diaminohydroxyphosphoribosylaminopyrimidine deaminase / 5-amino-6-(5-phosphoribosylamino)uracil reductase: ribG.
4. 5-Amino-6-(5'-phospho-D-ribitylamino)uracil => 5-Amino-6-(1-D-ribitylamino)uracil. Reaction R07280. No gene is listed for this step.
5. New starting compound: D-Ribulose 5-phosphate => L-3,4-Dihydroxybutan-2-one 4-phosphate. D-Ribulose 5-phosphate <=> L-3,4-Dihydroxybutan-2-one 4-phosphate + Formate (R07281, EC 4.1.99.12). Catalysed by 3,4-dihydroxy 2-butanone 4-phosphate synthase / GTP cyclohydrolase II: ribA.
6. 5-Amino-6-(1-D-ribitylamino)uracil + L-3,4-Dihydroxybutan-2-one 4-phosphate => 6,7-Dimethyl-8-(D-ribityl)lumazine. 5-Amino-6-(1-D-ribitylamino)uracil + L-3,4-Dihydroxybutan-2-one 4-phosphate <=> 6,7-Dimethyl-8-(D-ribityl)lumazine + 2 H2O + Orthophosphate (R04457, EC 2.5.1.78). Catalysed by 6,7-dimethyl-8-ribityllumazine synthase: ribH (BN45_30507).
7. 6,7-Dimethyl-8-(D-ribityl)lumazine => Riboflavin. 2 6,7-Dimethyl-8-(D-ribityl)lumazine <=> Riboflavin + 5-Amino-6-(1-D-ribitylamino)uracil (R00066, EC 2.5.1.9). Catalysed by riboflavin synthase: ribC (BN45_30504).
8. Riboflavin => FMN. ATP + Riboflavin <=> ADP + FMN (R00549, EC 2.7.1.26). Catalysed by riboflavin kinase / FMN adenylyltransferase: ribF (BN45_51174).
9. FMN => FAD. ATP + FMN <=> Diphosphate + FAD (R00161, EC 2.7.7.2). Catalysed by riboflavin kinase / FMN adenylyltransferase: ribF.

Further reactions
- Reduced FMN => Dimethylbenzimidazole. Reduced FMN + Oxygen <=> Dimethylbenzimidazole + D-Erythrose 4-phosphate + H2O (R09083, EC 1.13.11.79). Catalysed by 5,6-dimethylbenzimidazole synthase: BN45_10336.

Compounds on the reference map, across all species
FAD; GTP; FMN; D-Ribulose 5-phosphate; Dimethylallyl diphosphate; Riboflavin; Ribitol; Reduced riboflavin; 5-Amino-6-(5'-phosphoribosylamino)uracil; 2,5-Diamino-6-(5-phospho-D-ribosylamino)pyrimidin-4(3H)-one; FADH2; Prenol; Lumichrome; Reduced FMN; Dimethylbenzimidazole; 6,7-Dimethyl-8-(D-ribityl)lumazine; 5-Amino-6-(5'-phospho-D-ribitylamino)uracil; 5-Amino-6-(1-D-ribitylamino)uracil; 7-Hydroxy-6-methyl-8-ribityllumazine; L-3,4-Dihydroxybutan-2-one 4-phosphate; 2-Amino-5-formylamino-6-(5-phospho-D-ribosylamino)pyrimidin-4(3H)-one; 2,5-Diamino-6-(5-phospho-D-ribitylamino)pyrimidin-4(3H)-one; Dimethylallyl phosphate; Prenylated FMNH2

Name of this pathway: Riboflavin metabolism - Mycobacterium canettii CIPT 140070017
KEGG pathway mcz00740
Class: Metabolism > Metabolism of cofactors and vitamins

Related pathways
- Pentose phosphate pathway; Pentose and glucuronate interconversions; Purine metabolism; Porphyrin metabolism; Terpenoid backbone biosynthesis
